Phosphatidylethanolamine biosynthesis in Mycobacterium gastri

Class: Phospholipid metabolism. Proteins placed by automatic annotation (unreviewed entries).

Sub-pathway: phosphatidylethanolamine from CDP-diacylglycerol
Step 2 of 2: phosphatidylserine decarboxylase (EC 4.1.1.65). Genes: psd (AWC07_06105, A0A1X1VLH8)
  a 1,2-diacyl-sn-glycero-3-phospho-L-serine + H(+) = a 1,2-diacyl-sn-glycero-3-phosphoethanolamine + CO2 [RHEA:20828]
